Organism: Algoriphagus sanaruensis M8-2, genome GCF_001593605.1 (Bacteroidota); 6 of 8 orthologous groups of one pathway present.

- Zwf, Glucose-6-phosphate dehydrogenase (COG0364; EC 1.1.1.49): AO498_RS11545 (WP_067547656.1, 457 aa)
- Pgl, 6-phosphogluconolactonase (COG0363; EC 3.1.1.31): AO498_RS06075 (WP_067544773.1, 775 aa), AO498_RS11540 (WP_067547653.1, 223 aa), AO498_RS11745 (WP_067547761.1, 246 aa), AO498_RS12135 (WP_067547957.1, 236 aa)
- Gnd, 6-phosphogluconate dehydrogenase (COG0362; EC 1.1.1.44): AO498_RS00100 (WP_067541992.1, 631 aa)
- Rpe, Ribulose-5-phosphate 3-epimerase (COG0036; EC 5.1.3.1): AO498_RS10480 (WP_067547069.1, 222 aa)
- RpiB, Ribose 5-phosphate isomerase B (COG0698; EC 5.3.1.6): AO498_RS02180 (WP_067543158.1, 145 aa)
- TalB, Transaldolase (COG0176; EC 2.2.1.2): AO498_RS06705 (WP_067545034.1, 219 aa)
Not found in this genome: RpiA (COG0120), TktA (COG0021)

Pathway or system: Pentose phosphate pathway.
